ROS detoxification in Staphylococcus epidermidis NIHLM039
Subsystem of AGORA2 Staphylococcus epidermidis NIHLM039, a genome-scale metabolic model of Staphylococcus epidermidis NIHLM039, version 2.01. It holds 3 reactions and 7 genes.

1. Superoxide Dismutase (SPODM), EC 1.15.1.1
   2 H+ + 2 superoxide => Hydrogen peroxide + O2  (cytosol)
   Genes: HMPREF9985_RS08575 or HMPREF9985_RS08575

2. hydrogen peroxide reductase (thioredoxin) (THIORDXi), EC 1.11.1.7
   Hydrogen peroxide + Reduced thioredoxin => 2 H2O + Oxidized thioredoxin  (cytosol)
   Genes: HMPREF9985_RS06675 or HMPREF9985_RS05575 or HMPREF9985_RS05555 or HMPREF9985_RS02480

3. Hydrogen-Peroxide:Hydrogen-Peroxide Oxidoreductase Ec:1.11.1.6 (r0010)
   2 Hydrogen peroxide => 2 H2O + O2  (cytosol)
   Genes: (HMPREF9985_RS07540 or EQW00_RS07585 [WP_001831169.1]) or (EQW00_RS07585 [WP_001831169.1] or HMPREF9985_RS07540)